Phvul.003G110400 targets
Phaseolus vulgaris, PlantRegMap

Method: promoter motif matches that lie in conserved elements or pass the FunTFBS conservation filter

Targets with a functional binding site (FunTFBS) (9):
Phvul.L006200, Phvul.008G168400, Phvul.011G212000, Phvul.005G147500, Phvul.003G114200, Phvul.009G186900, Phvul.011G059800, Phvul.008G120100, Phvul.003G193200

Targets with a motif in a conserved element (128):
Phvul.010G064600, Phvul.005G020100, Phvul.006G135300, Phvul.009G046200, Phvul.007G191300, Phvul.003G013300, Phvul.011G054800, Phvul.009G086900, Phvul.008G045100, Phvul.005G037300, Phvul.001G215700, Phvul.003G164100, Phvul.006G007900, Phvul.003G233800, Phvul.006G047200, Phvul.005G148100, Phvul.007G091300, Phvul.001G129500, Phvul.009G241900, Phvul.006G106900, Phvul.008G275600, Phvul.005G088900, Phvul.002G103600, Phvul.001G114900, Phvul.002G209100,
Phvul.010G034100, Phvul.002G027300, Phvul.003G196000, Phvul.010G099000, Phvul.008G202600, Phvul.001G204900, Phvul.009G155500, Phvul.007G032600, Phvul.001G243900, Phvul.002G010700, Phvul.011G152600, Phvul.003G083600, Phvul.010G065900, Phvul.003G047300, Phvul.003G189900, Phvul.001G030900, Phvul.003G100600, Phvul.001G150800, Phvul.001G203300, Phvul.002G236500, Phvul.003G279600, Phvul.003G101600, Phvul.008G207000, Phvul.003G288600, Phvul.001G038600,
Phvul.009G229500, Phvul.004G168200, Phvul.011G209300, Phvul.001G124000, Phvul.007G208800, Phvul.008G265000, Phvul.010G135600, Phvul.006G174700, Phvul.007G215300, Phvul.009G082900, Phvul.006G061300, Phvul.006G162400, Phvul.009G064400, Phvul.003G162500, Phvul.011G126500, Phvul.006G181600, Phvul.008G137500, Phvul.006G163900, Phvul.005G034000, Phvul.004G046000, Phvul.002G018300, Phvul.004G082100, Phvul.003G143800, Phvul.003G160500, Phvul.008G065900,
Phvul.004G037400, Phvul.011G105800, Phvul.006G098100, Phvul.001G252300, Phvul.009G089300, Phvul.004G086000, Phvul.008G202900, Phvul.001G141500, Phvul.008G118800, Phvul.008G233800, Phvul.004G068000, Phvul.004G148800, Phvul.002G176300, Phvul.007G002300, Phvul.001G188700, Phvul.007G096400, Phvul.006G076900, Phvul.008G100300, Phvul.002G329500, Phvul.002G134100, Phvul.006G046200, Phvul.011G165700, Phvul.002G278100, Phvul.003G044900, Phvul.007G107600,
Phvul.011G004400, Phvul.008G262800, Phvul.003G219400, Phvul.009G065700, Phvul.011G029500, Phvul.004G000600, Phvul.007G251700, Phvul.001G115000, Phvul.011G053200, Phvul.008G288200, Phvul.007G277300, Phvul.002G329600, Phvul.004G171200, Phvul.005G132700, Phvul.008G025500, Phvul.010G147500, Phvul.001G213400, Phvul.002G044300, Phvul.005G060600, Phvul.007G267900, Phvul.002G176200, Phvul.010G082700, Phvul.005G042400, Phvul.007G210600, Phvul.006G113100,
Phvul.008G282400, Phvul.008G069400, Phvul.006G158900
